One subsystem of Path2Models BMID000000140689, a genome-scale metabolic model of Uncultured termite group 1 bacterium phylotype Rs-D17: 11 reactions and 15 genes.
The model assigns no subsystems; reactions are grouped by the KEGG pathway of their KEGG reaction, so a group may be only a fragment of its pathway. Arrows are two-way because the pipeline did not curate directions.

1. D-fructose-1,6-bisphosphate D-glyceraldehyde-3-phosphate-lyase (glycerone-phosphate-forming), EC 4.1.2.13
   D-fructofuranose 1,6-bisphosphate(4-) ⇌ D-glyceraldehyde 3-phosphate + glycerone phosphate  (intracellular)
   Genes: TGRD_286 or MetaCyc_GJAD_312_MONOMER

2. D-glyceraldehyde-3-phosphate aldose-ketose-isomerase, EC 5.3.1.1
   glycerone phosphate ⇌ D-glyceraldehyde 3-phosphate  (intracellular)
   Genes: TGRD_312 or MetaCyc_GJAD_338_MONOMER

3. D-Fructose 1-phosphate D-glyceraldehyde-3-phosphate-lyase, EC 4.1.2.13
   D-glyceraldehyde + glycerone phosphate ⇌ D-fructofuranose 1-phosphate(2-)  (intracellular)
   Genes: TGRD_286 or MetaCyc_GJAD_312_MONOMER

4. ATP:D-fructose-6-phosphate 1-phosphotransferase, EC 2.7.1.11
   H(+) + D-fructofuranose 1,6-bisphosphate(4-) + ADP ⇌ ATP + beta-D-fructofuranose 6-phosphate(2-)  (intracellular)
   Genes: TGRD_308 or MetaCyc_GJAD_334_MONOMER

5. diphosphate:D-fructose-6-phosphate 1-phosphotransferase, EC 2.7.1.90
   H(+) + D-fructofuranose 1,6-bisphosphate(4-) + phosphate ⇌ diphosphate(3-) + beta-D-fructofuranose 6-phosphate(2-)  (intracellular)
   Genes: TGRD_570 or TGRD_308 or MetaCyc_GJAD_334_MONOMER or MetaCyc_GJAD_612_MONOMER

6. D-Fructose-1,6-bisphosphate 1-phosphohydrolase, EC 3.1.3.11
   H2O + D-fructofuranose 1,6-bisphosphate(4-) ⇌ beta-D-fructofuranose 6-phosphate(2-) + phosphate  (intracellular)
   Genes: TGRD_308

7. D-mannose-6-phosphate aldose-ketose-isomerase, EC 5.3.1.8
   beta-D-fructofuranose 6-phosphate(2-) ⇌ D-mannopyranose 6-phosphate(2-)  (intracellular)
   Genes: MetaCyc_GJAD_54_MONOMER

8. Protein-N(pai)-phosphohistidine:sugar N(pai)-phosphotransferase, EC 2.7.1.69
   2 H(+) + D-mannopyranose 6-phosphate(2-) + Protein histidine ⇌ D-mannopyranose + Protein N(pi)-phospho-L-histidine  (intracellular)
   Genes: TGRD_434 or TGRD_435 or TGRD_436 or TGRD_437

9. ATP:D-mannose 6-phosphotransferase, EC 2.7.1.1, 2.7.1.7
   H(+) + D-mannopyranose 6-phosphate(2-) + ADP ⇌ D-mannopyranose + ATP  (intracellular)
   Genes: TGRD_434 or TGRD_435 or TGRD_436 or TGRD_437

10. D-mannose 6-phosphate 1,6-phosphomutase, EC 5.4.2.8
   alpha-D-mannose 1-phosphate(2-) ⇌ D-mannopyranose 6-phosphate(2-)  (intracellular)
   Genes: MetaCyc_GJAD_227_MONOMER

11. GTP:alpha-D-mannose-1-phosphate guanylyltransferase, EC 2.7.7.13
   H(+) + GTP + alpha-D-mannose 1-phosphate(2-) ⇌ diphosphate(3-) + GDP-alpha-D-mannose  (intracellular)
   Genes: MetaCyc_GJAD_757_MONOMER

Genes: TGRD_286, MetaCyc_GJAD_312_MONOMER, TGRD_312, MetaCyc_GJAD_338_MONOMER, TGRD_308, MetaCyc_GJAD_334_MONOMER, TGRD_434, TGRD_435, TGRD_436, TGRD_437, TGRD_570, MetaCyc_GJAD_612_MONOMER, MetaCyc_GJAD_54_MONOMER, MetaCyc_GJAD_757_MONOMER, MetaCyc_GJAD_227_MONOMER

Subsystem: Fructose and mannose metabolism